Tetrahydrofolate biosynthesis in Polaribacter glomeratus

Class: Cofactor biosynthesis. Proteins placed by automatic annotation (unreviewed entries).

Sub-pathway: 2-amino-4-hydroxy-6-hydroxymethyl-7,8-dihydropteridine diphosphate from 7,8-dihydroneopterin triphosphate
Step 3 of 4: dihydroneopterin aldolase (EC 4.1.2.25). Genes: BTO16_14770 (A0A2S7WHN0)
  7,8-dihydroneopterin = 6-hydroxymethyl-7,8-dihydropterin + glycolaldehyde [RHEA:10540]

Sub-pathway: 7,8-dihydrofolate from 2-amino-4-hydroxy-6-hydroxymethyl-7,8-dihydropteridine diphosphate and 4-aminobenzoate
Step 1 of 2: dihydropteroate synthase (EC 2.5.1.15). Genes: BTO16_16915 (A0A2S7WIS7)
  (7,8-dihydropterin-6-yl)methyl diphosphate + 4-aminobenzoate = 7,8-dihydropteroate + diphosphate [RHEA:19949]

Sub-pathway: 5,6,7,8-tetrahydrofolate from 7,8-dihydrofolate
Step 1 of 1: dihydrofolate reductase (EC 1.5.1.3). Genes: BTO16_16710 (A0A2S7WIN1)
  (6S)-5,6,7,8-tetrahydrofolate + NADP(+) = 7,8-dihydrofolate + NADPH + H(+) [RHEA:15009]

Not placed at a step:
Other members. Genes: BTO16_09905 (A0A2S7WZS8)
